Pathway: Tyrosine metabolism - Apis laboriosa (Himalayan honeybee)
KEGG pathway alab00350
Organism: Apis laboriosa (Himalayan honeybee) (Eukaryotes > Animals > Insects > Hymenoptera)
Genes are placed on KEGG's reference pathway by orthology. The organism may not use every step.
Class: Metabolism > Amino acid metabolism

[Tyrosine degradation, tyrosine => homogentisate (module M00044, complete in this genome)]
(1) L-Tyrosine <=> 3-(4-Hydroxyphenyl)pyruvate. L-Tyrosine + 2-Oxoglutarate <=> 3-(4-Hydroxyphenyl)pyruvate + L-Glutamate (R00734, EC 2.6.1.1, 2.6.1.5). Catalysed by tyrosine aminotransferase: Tat (122713097); aspartate aminotransferase, cytoplasmic: Got1 (122713719); aspartate aminotransferase, mitochondrial: Got2 (122720214).
(2) 3-(4-Hydroxyphenyl)pyruvate => Homogentisate. 3-(4-Hydroxyphenyl)pyruvate + Oxygen <=> Homogentisate + CO2 (R02521, EC 1.13.11.27). Catalysed by 4-hydroxyphenylpyruvate dioxygenase: Hpd (122712242).
(3) Homogentisate => 4-Maleylacetoacetate. Homogentisate + Oxygen <=> 4-Maleylacetoacetate (R02519, EC 1.13.11.5). Catalysed by homogentisate 1,2-dioxygenase: hgo (122714408).
(4) 4-Maleylacetoacetate <=> 4-Fumarylacetoacetate (R03181, EC 5.2.1.2). Catalysed by maleylacetoacetate isomerase: 122715134.
(5) 4-Fumarylacetoacetate => Acetoacetate + Fumarate. Acetoacetate + Fumarate <=> 4-Fumarylacetoacetate + H2O (R01364, EC 3.7.1.2). Catalysed by fumarylacetoacetase: Faa (122716148).

[Catecholamine biosynthesis, tyrosine => dopamine => noradrenaline => adrenaline (module M00042, partly present)]
(1) L-Tyrosine => 3,4-Dihydroxy-L-phenylalanine. L-Tyrosine + Oxygen <=> 3,4-Dihydroxy-L-phenylalanine + H2O (R00731, EC 1.14.18.1). Catalysed by tyrosinase: PPO (122711284). Alternatively: Tetrahydrobiopterin + L-Tyrosine + Oxygen <=> 3,4-Dihydroxy-L-phenylalanine + Dihydrobiopterin + H2O (R01815, EC 1.14.16.2). Catalysed by tyrosine 3-monooxygenase: ple (122716565).
(2) 3,4-Dihydroxy-L-phenylalanine => Dopamine. 3,4-Dihydroxy-L-phenylalanine <=> Dopamine + CO2 (R02080, EC 4.1.1.28). Catalysed by aromatic-L-amino-acid/L-tryptophan decarboxylase: Ddc (122713101), 122713125.
(3) Dopamine => L-Noradrenaline. Dopamine + 2 Ascorbate + Oxygen <=> L-Noradrenaline + 2 Monodehydroascorbate + H2O (R02535, EC 1.14.17.1). Catalysed by dopamine beta-monooxygenase: Tbh (122712346).
(4) L-Noradrenaline => L-Adrenaline. Reaction R02533. No gene is listed for this step.

[Further reactions]
* 3,4-Dihydroxyphenylacetaldehyde => 3,4-Dihydroxyphenylacetate. 3,4-Dihydroxyphenylacetaldehyde + NAD+ + H2O <=> 3,4-Dihydroxyphenylacetate + NADH + H+ (R03300, EC 1.2.1.5). Catalysed by aldehyde dehydrogenase (NAD(P)+): Aldh-III (122713451).
* 3,4-Dihydroxyphenylacetaldehyde => 3,4-Dihydroxyphenylacetate. 3,4-Dihydroxyphenylacetaldehyde + NADP+ + H2O <=> 3,4-Dihydroxyphenylacetate + NADPH + H+ (R03302, EC 1.2.1.5). Catalysed by aldehyde dehydrogenase (NAD(P)+): Aldh-III.
* L-Tyrosine => Tyramine. L-Tyrosine <=> Tyramine + CO2 (R00736, EC 4.1.1.28). Catalysed by aromatic-L-amino-acid/L-tryptophan decarboxylase: Ddc, 122713125.
* Tyramine => 4-Hydroxyphenylacetaldehyde. Tyramine + H2O + Oxygen <=> 4-Hydroxyphenylacetaldehyde + Ammonia + Hydrogen peroxide (R02382, EC 1.4.3.4). Catalysed by monoamine oxidase: 122713142.
* 4-Hydroxyphenylacetaldehyde <=> 4-Hydroxyphenylacetate. 4-Hydroxyphenylacetaldehyde + NAD+ + H2O <=> 4-Hydroxyphenylacetate + NADH + H+ (R02695, EC 1.2.1.5). Catalysed by aldehyde dehydrogenase (NAD(P)+): Aldh-III.
* 4-Hydroxyphenylacetaldehyde <=> 4-Hydroxyphenylacetate. 4-Hydroxyphenylacetaldehyde + NADP+ + H2O <=> 4-Hydroxyphenylacetate + NADPH + H+ (R02697, EC 1.2.1.5). Catalysed by aldehyde dehydrogenase (NAD(P)+): Aldh-III.
* Dopamine => 3,4-Dihydroxyphenylacetaldehyde. Dopamine + H2O + Oxygen <=> 3,4-Dihydroxyphenylacetaldehyde + Ammonia + Hydrogen peroxide (R04300, EC 1.4.3.4). Catalysed by monoamine oxidase: 122713142.
* 3-Methoxytyramine => 3-Methoxy-4-hydroxyphenylacetaldehyde. 3-Methoxytyramine + H2O + Oxygen <=> 3-Methoxy-4-hydroxyphenylacetaldehyde + Hydrogen peroxide + Ammonia (R04890, EC 1.4.3.4). Catalysed by monoamine oxidase: 122713142.
* 3-Methoxy-4-hydroxyphenylacetaldehyde => Homovanillate. 3-Methoxy-4-hydroxyphenylacetaldehyde + NAD+ + H2O <=> Homovanillate + NADH + H+ (R04888, EC 1.2.1.5). Catalysed by aldehyde dehydrogenase (NAD(P)+): Aldh-III.
* 3-Methoxy-4-hydroxyphenylacetaldehyde => Homovanillate. 3-Methoxy-4-hydroxyphenylacetaldehyde + NADP+ + H2O <=> Homovanillate + NADPH + H+ (R04889, EC 1.2.1.5). Catalysed by aldehyde dehydrogenase (NAD(P)+): Aldh-III.
* L-Noradrenaline => 3,4-Dihydroxymandelaldehyde. L-Noradrenaline + H2O + Oxygen <=> 3,4-Dihydroxymandelaldehyde + Ammonia + Hydrogen peroxide (R02532, EC 1.4.3.4). Catalysed by monoamine oxidase: 122713142.
* 3,4-Dihydroxymandelaldehyde <=> 3,4-Dihydroxymandelate. 3,4-Dihydroxymandelaldehyde + NAD+ + H2O <=> 3,4-Dihydroxymandelate + NADH + H+ (R04882, EC 1.2.1.5). Catalysed by aldehyde dehydrogenase (NAD(P)+): Aldh-III.
* 3,4-Dihydroxymandelaldehyde <=> 3,4-Dihydroxymandelate. 3,4-Dihydroxymandelaldehyde + NADP+ + H2O <=> 3,4-Dihydroxymandelate + NADPH + H+ (R04883, EC 1.2.1.5). Catalysed by aldehyde dehydrogenase (NAD(P)+): Aldh-III.
* L-Normetanephrine => 3-Methoxy-4-hydroxyphenylglycolaldehyde. L-Normetanephrine + H2O + Oxygen <=> 3-Methoxy-4-hydroxyphenylglycolaldehyde + Ammonia + Hydrogen peroxide (R04893, EC 1.4.3.4). Catalysed by monoamine oxidase: 122713142.
* 3-Methoxy-4-hydroxyphenylglycolaldehyde => 3-Methoxy-4-hydroxymandelate. 3-Methoxy-4-hydroxyphenylglycolaldehyde + NAD+ + H2O <=> 3-Methoxy-4-hydroxymandelate + NADH + H+ (R04891, EC 1.2.1.5). Catalysed by aldehyde dehydrogenase (NAD(P)+): Aldh-III.
* 3-Methoxy-4-hydroxyphenylglycolaldehyde => 3-Methoxy-4-hydroxymandelate. 3-Methoxy-4-hydroxyphenylglycolaldehyde + NADP+ + H2O <=> 3-Methoxy-4-hydroxymandelate + NADPH + H+ (R04892, EC 1.2.1.5). Catalysed by aldehyde dehydrogenase (NAD(P)+): Aldh-III.
* L-Adrenaline => 3,4-Dihydroxymandelaldehyde. L-Adrenaline + H2O + Oxygen <=> 3,4-Dihydroxymandelaldehyde + Methylamine + Hydrogen peroxide (R02919, EC 1.4.3.4). Catalysed by monoamine oxidase: 122713142.
* L-Metanephrine => 3-Methoxy-4-hydroxyphenylglycolaldehyde. L-Metanephrine + H2O + Oxygen <=> 3-Methoxy-4-hydroxyphenylglycolaldehyde + Hydrogen peroxide + Methylamine (R04894, EC 1.4.3.4). Catalysed by monoamine oxidase: 122713142.
* 3,4-Dihydroxyphenylethyleneglycol <=> 3,4-Dihydroxymandelaldehyde. 3,4-Dihydroxyphenylethyleneglycol + NAD+ <=> 3,4-Dihydroxymandelaldehyde + NADH + H+ (R04880, EC 1.1.1.1). Catalysed by S-(hydroxymethyl)glutathione dehydrogenase / alcohol dehydrogenase: Fdh (122710876).

[Other genes on the map]
* 122712337: tyrosine decarboxylase-like [K22329; EC 4.1.1.25]
* Tdc2 (122712338): aromatic-L-amino-acid decarboxylase [K22329; EC 4.1.1.25]

[Modules complete in this genome]
* Tyrosine degradation, tyrosine => homogentisate (M00044)
